Oxidative phosphorylation in Brucella anthropi ATCC 49188

Class: Energy metabolism. Proteins placed by automatic annotation (unreviewed entries).

Member: cytochrome-c oxidase (EC 7.1.1.9). Genes: Oant_0469 (A6WW46), Oant_0582 (A6WWF9)
  4 Fe(II)-[cytochrome c] + O2 + 8 H(+)(in) = 4 Fe(III)-[cytochrome c] + 2 H2O + 4 H(+)(out) [RHEA:11436]
Other members. Genes: Oant_0466 (A6WW43)
